AMP biosynthesis via de novo pathway in Dyadobacter flavalbus

Class: Purine metabolism. Proteins placed by automatic annotation (unreviewed entries).

Sub-pathway: AMP from IMP
Step 1 of 2: adenylosuccinate synthase (EC 6.3.4.4). Genes: purA (FEM33_08880, A0A5M8R035)
  IMP + L-aspartate + GTP = N(6)-(1,2-dicarboxyethyl)-AMP + GDP + phosphate + 2 H(+) [RHEA:15753]
Step 2 of 2: adenylosuccinate lyase (EC 4.3.2.2). Genes: purB (FEM33_11605, A0A5M8QX05)
  N(6)-(1,2-dicarboxyethyl)-AMP = fumarate + AMP [RHEA:16853]
  (2S)-2-[5-amino-1-(5-phospho-beta-D-ribosyl)imidazole-4-carboxamido]succinate = 5-amino-1-(5-phospho-beta-D-ribosyl)imidazole-4-carboxamide + fumarate [RHEA:23920]
